Galactose metabolism in Crotophaga sulcirostris

Class: Carbohydrate metabolism. Proteins placed by automatic annotation (unreviewed entries).

Member: aldose 1-epimerase (EC 5.1.3.3). Genes: Galm (CROSUL_R13291, A0A7K5HFA0)
  alpha-D-glucose = beta-D-glucose [RHEA:10264]
  alpha-D-galactose = beta-D-galactose [RHEA:28675]
Member: UDP-glucose--hexose-1-phosphate uridylyltransferase (EC 2.7.7.12). Genes: Galt (CROSUL_R10074, A0A7K5HZ09)
  alpha-D-galactose 1-phosphate + UDP-alpha-D-glucose = alpha-D-glucose 1-phosphate + UDP-alpha-D-galactose [RHEA:13989]
Member: UDP-glucose 4-epimerase (EC 5.1.3.2); UDP-N-acetylglucosamine 4-epimerase (EC 5.1.3.7). Genes: Gale (CROSUL_R12768, A0A7K5I7U8)
  UDP-alpha-D-glucose = UDP-alpha-D-galactose [RHEA:22168]
  UDP-N-acetyl-alpha-D-glucosamine = UDP-N-acetyl-alpha-D-galactosamine [RHEA:20517]
